MapMan bin: Protein modification > phosphorylation > CMGC protein kinase superfamily > CDK protein kinase families > protein kinase (CDKA)
Species: Gossypium hirsutum
Database: MapMan bin assignment (PLAZA 5.0)
Identifier: 18.4.3.1.1
Parent bin: Protein modification > phosphorylation > CMGC protein kinase superfamily > CDK protein kinase families

Genes assigned to this bin (4):
- Gohir.A06G107900
- Gohir.A07G000800
- Gohir.D06G110000
- Gohir.D07G001200
